Inorganic Ion Transport and Metabolism in Bacillus halosaccharovorans DSM 25387
Subsystem of EMBL GEMs Bacillus halosaccharovorans DSM 25387, a genome-scale metabolic model of Bacillus halosaccharovorans DSM 25387. It holds 25 reactions and 8 genes.
The model file names no subsystems; reactions are grouped by the subsystem or pathway that their identifiers have in BiGG, VMH, KEGG or MetaCyc, so a group may be only a fragment of its pathway.

1. Calcium / sodium antiporter (1:1)
   Calcium [cytosol] + Sodium [periplasm] <=> Sodium [cytosol] + Calcium [periplasm]
   Genes: WP_078433295.1

2. Chloride transport out via proton antiport (2:1) (periplasm)
   H+ [cytosol] + 2 Chloride [periplasm] => 2 Chloride [cytosol] + H+ [periplasm]

3. Glycosyl transferase
   Enterochelin + UDPglucose => H+ + UDP + Enterobactin monoglycosylated  (cytosol)
   Genes: WP_078433602.1

4. Glycosyl transferase
   UDPglucose + Enterobactin monoglycosylated => H+ + UDP + Salmochelin-S4  (cytosol)
   Genes: WP_078433602.1

5. FMNH2-dependent monooxygenase (methanesulfonate), EC 1.14.14.5
   Reduced FMN + Methanesulfonate + O2 => Formaldehyde + FMN + H+ + H2O + Sulfite  (cytosol)
   Genes: WP_078433433.1

6. Iron (II) transport via ABC system (periplasm)
   ATP [cytosol] + H2O [cytosol] + Fe2+ [periplasm] => ADP [cytosol] + Fe2+ [cytosol] + H+ [cytosol] + Phosphate [cytosol]
   Genes: WP_078431578.1

7. Iron (+2) transport in via permease (no H+)
   Fe2+ [periplasm] => Fe2+ [cytosol]
   Genes: WP_078434586.1

8. Mercury (Hg+2) ABC transporter (periplasm)
   ATP [cytosol] + H2O [cytosol] + Hg2+ [cytosol] => ADP [cytosol] + H+ [cytosol] + Phosphate [cytosol] + Hg2+ [periplasm]
   Genes: WP_078431201.1

9. Potassium transport out via proton antiport (periplasm)
   Potassium [cytosol] + H+ [periplasm] => H+ [cytosol] + Potassium [periplasm]
   Genes: WP_078433644.1

10. Magnesium (Mg+2) ABC transporter (ubtake, periplasm), EC 3.6.3.2
   ATP [cytosol] + H2O [cytosol] + Magnesium [periplasm] => ADP [cytosol] + H+ [cytosol] + Magnesium [cytosol] + Phosphate [cytosol]
   Genes: WP_078433080.1

11. Manganese transport in via permease (no H+)
   Mn2+ [periplasm] => Mn2+ [cytosol]
   Genes: WP_078434586.1

12. Sodium transport out via proton antiport (cytoplasm to periplasm)
   Sodium [cytosol] + H+ [periplasm] => H+ [cytosol] + Sodium [periplasm]
   Genes: WP_078433644.1

13. Ammonia reversible transport (periplasm)
   Ammonium [periplasm] <=> Ammonium [cytosol]
   Genes: none (spontaneous)

14. Nickle (Ni+2) ABC transporter (periplasm), EC 3.6.3.24
   ATP [cytosol] + H2O [cytosol] + Nickel [cytosol] => ADP [cytosol] + H+ [cytosol] + Phosphate [cytosol] + Nickel [periplasm]
   Genes: WP_078431201.1

15. Phosphate reversible transport via symport (periplasm)
   H+ [periplasm] + Phosphate [periplasm] <=> H+ [cytosol] + Phosphate [cytosol]

16. Salmochelin S4 transport secretion periplasm
   H+ [periplasm] + Salmochelin-S4 [periplasm] => H+ [cytosol] + Salmochelin-S4 [extracellular space]

17. Sulfate transport in via proton symport (periplasm to cytoplasm)
   H+ [periplasm] + Sulfate [periplasm] => H+ [cytosol] + Sulfate [cytosol]

18. Cadmium (Cd+2) ABC transporter (periplasm), EC 3.6.3.46
   ATP [cytosol] + Cadmium [cytosol] + H2O [cytosol] => ADP [cytosol] + H+ [cytosol] + Phosphate [cytosol] + Cadmium [periplasm]
   Genes: WP_078431201.1

19. Cadmium (+2) transport in via permease (no H+)
   Cadmium [periplasm] => Cadmium [cytosol]
   Genes: WP_078434586.1

20. Cobalt (Co+2) ABC transporter (periplasm)
   ATP [cytosol] + Co2+ [cytosol] + H2O [cytosol] => ADP [cytosol] + H+ [cytosol] + Phosphate [cytosol] + Co2+ [periplasm]
   Genes: WP_078431201.1

21. Cobalt transport in via permease (no H+)
   Co2+ [periplasm] => Co2+ [cytosol]
   Genes: WP_078434586.1

22. Copper (Cu+2) ABC transporter (periplasm), EC 3.6.3.4
   ATP [cytosol] + Cu2+ [cytosol] + H2O [cytosol] => ADP [cytosol] + H+ [cytosol] + Phosphate [cytosol] + Cu2+ [periplasm]
   Genes: WP_078431201.1

23. Copper transport in via permease (no H+)
   Cu2+ [periplasm] => Cu2+ [cytosol]
   Genes: WP_078434586.1

24. Zinc (Zn+2) ABC transporter, efflux (periplasm), EC 3.6.3.5
   ATP [cytosol] + H2O [cytosol] + Zinc [cytosol] => ADP [cytosol] + H+ [cytosol] + Phosphate [cytosol] + Zinc [periplasm]
   Genes: WP_078431201.1

25. Zinc transport in via permease (no H+)
   Zinc [periplasm] => Zinc [cytosol]
   Genes: WP_078434586.1